L-lysine biosynthesis via DAP pathway in Oceanicola granulosus HTCC2516

Class: Amino-acid biosynthesis. Proteins placed by automatic annotation (unreviewed entries).

Sub-pathway: (S)-tetrahydrodipicolinate from L-aspartate
Step 1 of 4: aspartate kinase (EC 2.7.2.4). Genes: OG2516_06217 (Q2CDC1)
  L-aspartate + ATP = 4-phospho-L-aspartate + ADP [RHEA:23776]
Step 2 of 4: aspartate-semialdehyde dehydrogenase (EC 1.2.1.11). Genes: asd (OG2516_09725, Q2CCV9)
  L-aspartate 4-semialdehyde + phosphate + NADP(+) = 4-phospho-L-aspartate + NADPH + H(+) [RHEA:24284]
Step 3 of 4: 4-hydroxy-tetrahydrodipicolinate synthase (EC 4.3.3.7). Genes: dapA (OG2516_09869, Q2CDL0)
  L-aspartate 4-semialdehyde + pyruvate = (2S,4S)-4-hydroxy-2,3,4,5-tetrahydrodipicolinate + H2O + H(+) [RHEA:34171]
Step 4 of 4: 4-hydroxy-tetrahydrodipicolinate reductase (EC 1.17.1.8). Genes: dapB (OG2516_10236, Q2CKF6)
  (S)-2,3,4,5-tetrahydrodipicolinate + NADP(+) + H2O = (2S,4S)-4-hydroxy-2,3,4,5-tetrahydrodipicolinate + NADPH + H(+) [RHEA:35331]
  (S)-2,3,4,5-tetrahydrodipicolinate + NAD(+) + H2O = (2S,4S)-4-hydroxy-2,3,4,5-tetrahydrodipicolinate + NADH + H(+) [RHEA:35323]

Sub-pathway: LL-2,6-diaminopimelate from (S)-tetrahydrodipicolinate (succinylase route)
Step 1 of 3: 2,3,4,5-tetrahydropyridine-2,6-dicarboxylate N-succinyltransferase (EC 2.3.1.117). Genes: dapD (OG2516_10186, Q2CKG6)
  (S)-2,3,4,5-tetrahydrodipicolinate + succinyl-CoA + H2O = (S)-2-succinylamino-6-oxoheptanedioate + CoA [RHEA:17325]
Step 3 of 3: succinyl-diaminopimelate desuccinylase (EC 3.5.1.18). Genes: dapE (OG2516_10656, Q2CK72)
  N-succinyl-(2S,6S)-2,6-diaminopimelate + H2O = (2S,6S)-2,6-diaminopimelate + succinate [RHEA:22608]

Sub-pathway: DL-2,6-diaminopimelate from LL-2,6-diaminopimelate
Step 1 of 1: diaminopimelate epimerase (EC 5.1.1.7). Genes: dapF (OG2516_10566, Q2CK90)
  (2S,6S)-2,6-diaminopimelate = meso-2,6-diaminopimelate [RHEA:15393]

Sub-pathway: L-lysine from DL-2,6-diaminopimelate
Step 1 of 1: diaminopimelate decarboxylase (EC 4.1.1.20). Genes: lysA (OG2516_09333, Q2CDR0)
  meso-2,6-diaminopimelate + H(+) = L-lysine + CO2 [RHEA:15101]
